# Homologous recombination - Duncaniella dubosii
KEGG pathway ddb03440
Organism: Duncaniella dubosii (Prokaryotes > Bacteria > Bacteroidota > Duncaniella)
Derived from the reference map by orthology, which does not show that the pathway is active here.
Class: Genetic Information Processing > Replication and repair

[Genes]
  recJ (E7747_06120): single-stranded-DNA-specific exonuclease RecJ [K07462; EC 3.1.-.-]
  ssb (E7747_13090): single-stranded DNA-binding protein [K03111]
  E7747_05390: DNA replication/repair protein RecF [K03629]
  E7747_07595: DNA repair protein RecO [K03584]
  recR (E7747_13745): recombination protein RecR [K06187]
  recA (E7747_05175): recombinase RecA [K03553]
  polA (E7747_04750): DNA polymerase I [K02335; EC 2.7.7.7]
  ruvA (E7747_13660): Holliday junction branch migration protein RuvA [K03550]
  ruvB (E7747_07400): Holliday junction branch migration DNA helicase RuvB [K03551; EC 5.6.2.4]
  ruvC (E7747_13240): crossover junction endodeoxyribonuclease RuvC [K01159; EC 3.1.21.10]
  dnaN (E7747_00155): DNA polymerase III subunit beta [K02338; EC 2.7.7.7]
  dnaX (E7747_05530): DNA polymerase III subunit gamma/tau [K02343; EC 2.7.7.7]
  holA (E7747_14125): DNA polymerase III subunit delta [K02340; EC 2.7.7.7]
  E7747_02065: DNA polymerase III subunit delta [K02341; EC 2.7.7.7]
  E7747_07825: exonuclease [K02342; EC 2.7.7.7]
  E7747_14170: exonuclease [K02342; EC 2.7.7.7]
  E7747_00150: 3'-5' exonuclease [K02342; EC 2.7.7.7]
  priA (E7747_12935): primosomal protein N' [K04066; EC 5.6.2.4]
